Phosphonate and phosphinate metabolism - Bacillus toyonensis
KEGG pathway bty00440
Organism: Bacillus toyonensis (Prokaryotes > Bacteria > Bacilli > Bacillus)
Genes are placed on KEGG's reference pathway by orthology. The organism may not use every step.
Class: Metabolism > Metabolism of other amino acids

[Reactions]
Phosphonoacetaldehyde => Acetaldehyde. Phosphonoacetaldehyde + H2O <=> Acetaldehyde + Orthophosphate (R00747, EC 3.11.1.1). Catalysed by phosphonoacetaldehyde hydrolase: Btoyo_3965.
2-Aminoethylphosphonate => Phosphonoacetaldehyde. 2-Aminoethylphosphonate + Pyruvate <=> Phosphonoacetaldehyde + L-Alanine (R04152, EC 2.6.1.37). Catalysed by 2-aminoethylphosphonate-pyruvate transaminase: Btoyo_3966.
